Riboflavin biosynthesis in Seinonella peptonophila

Class: Cofactor biosynthesis. Proteins placed by automatic annotation (unreviewed entries).

Sub-pathway: 2-hydroxy-3-oxobutyl phosphate from D-ribulose 5-phosphate
Step 1 of 1: 3,4-dihydroxy-2-butanone-4-phosphate synthase (EC 4.1.99.12); GTP cyclohydrolase II (EC 3.5.4.25). Genes: ribBA (SAMN05444392_10821, A0A1M4Z3P0)
  D-ribulose 5-phosphate = (2S)-2-hydroxy-3-oxobutyl phosphate + formate + H(+) [RHEA:18457]
  GTP + 4 H2O = 2,5-diamino-6-hydroxy-4-(5-phosphoribosylamino)-pyrimidine + formate + 2 phosphate + 3 H(+) [RHEA:23704]

Sub-pathway: 5-amino-6-(D-ribitylamino)uracil from GTP
Step 2 of 4: diaminohydroxyphosphoribosylaminopyrimidine deaminase (EC 3.5.4.26); 5-amino-6-(5-phosphoribosylamino)uracil reductase (EC 1.1.1.193). Genes: SAMN05444392_10819 (A0A1M4Z3J7)
  2,5-diamino-6-hydroxy-4-(5-phosphoribosylamino)-pyrimidine + H2O + H(+) = 5-amino-6-(5-phospho-D-ribosylamino)uracil + NH4(+) [RHEA:21868]
  5-amino-6-(5-phospho-D-ribitylamino)uracil + NADP(+) = 5-amino-6-(5-phospho-D-ribosylamino)uracil + NADPH + H(+) [RHEA:17845]

Sub-pathway: riboflavin from 2-hydroxy-3-oxobutyl phosphate and 5-amino-6-(D-ribitylamino)uracil
Step 1 of 2: 6,7-dimethyl-8-ribityllumazine synthase (EC 2.5.1.78). Genes: ribH (SAMN05444392_10822, A0A1M4Z4I4)
  (2S)-2-hydroxy-3-oxobutyl phosphate + 5-amino-6-(D-ribitylamino)uracil = 6,7-dimethyl-8-(1-D-ribityl)lumazine + phosphate + 2 H2O + H(+) [RHEA:26152]
